Coumarin biosynthesis (via 2-coumarate)

Organism: Panicum hallii var. hallii ("HAL2")
Source: Plant Reactome R-PHH-1119284; GO: coumarin biosynthetic process (GO:0009805)

Inferred computationally, by protein orthology, from the curated rice pathway; names of forms and residue numbers follow that pathway's proteins.

Part of: Secondary metabolism

Steps:

(1) coumarinic acid-beta-D-glucoside+H2O->coumarinate+beta-D-glucose
coumarinic acid-beta-D-glucoside + H2O → coumarinate + beta-D-glucose
Takes place in: cytosol
Catalysed by: GQ55_9G120000, beta-glucosidase activity (EC 3.2.1.21)
Where:
  coumarinic acid-beta-D-glucoside = 2-(beta-D-glucosyloxy)-cis-cinnamic acid
  coumarinate = 2-(beta-D-glucosyloxy)-cis-cinnamate
  beta-D-glucose = D-glucopyranose

Members (1): GQ55_9G120000